Pathway: Secondary bile acid biosynthesis - Sulfitobacter faviae
KEGG pathway sfav00121
Organism: Sulfitobacter faviae (Prokaryotes > Bacteria > Alphaproteobacteria > Sulfitobacter)
Projected from a reference pathway through KEGG orthologs, so not all of it need apply to this organism.
Class: Metabolism > Lipid metabolism

Genes:
- PL335_14355: SDR family NAD(P)-dependent oxidoreductase [K00076; EC 1.1.1.159]
